Valine, leucine and isoleucine degradation in unclassified Ruminococcaceae (metagenomic species pangenome msp_1267)
Subsystem of Gut microbiome atlas model msp_1267, a genome-scale metabolic model of unclassified Ruminococcaceae (metagenomic species pangenome msp_1267). It holds 4 reactions.
The model file names no subsystems; reactions are grouped by the subsystem or pathway that their identifiers have in BiGG, VMH, KEGG or MetaCyc, so a group may be only a fragment of its pathway.

1. L-Leucine:2-oxoglutarate aminotransferase (rxn00806), EC 2.6.1.42, 2.6.1.6, 2.6.1.67
   2-Oxoglutarate + L-Leucine ⇌ L-Glutamate + 4MOP  (cytosol)

2. L-Valine:2-oxoglutarate aminotransferase (rxn00903), EC 2.6.1.42, 2.6.1.6
   2-Oxoglutarate + L-Valine ⇌ L-Glutamate + 3-Methyl-2-oxobutanoate  (cytosol)

3. L-Isoleucine:2-oxoglutarate aminotransferase (rxn01575), EC 2.6.1.42
   2-Oxoglutarate + L-Isoleucine ⇌ L-Glutamate + 3MOP  (cytosol)

4. Propanoyl-CoA:carbon-dioxide ligase (ADP-forming) (rxn01355), EC 6.4.1.3
   ATP + Propionyl-CoA + H2CO3 → ADP + Phosphate + H+ + D-methylmalonyl-CoA  (cytosol)